Pathway: Sphingolipid metabolism - Saccoglossus kowalevskii (acorn worm)
KEGG pathway sko00600
Organism: Saccoglossus kowalevskii (acorn worm) (Eukaryotes > Animals > other Deuterostomes > Hemichordates)
The steps and any description are KEGG's general ones. This genome's genes are matched to them by orthology.
Class: Metabolism > Lipid metabolism

Sphingosine biosynthesis (module M00099, complete in this genome)
1. Palmitoyl-CoA => 3-Dehydrosphinganine. Palmitoyl-CoA + L-Serine <=> 3-Dehydrosphinganine + CoA + CO2 (R01281, EC 2.3.1.50). Catalysed by serine palmitoyltransferase: 100370904, 100372650, 100374924, 100378518, 100378666.
2. 3-Dehydrosphinganine => Sphinganine. Sphinganine + NADP+ <=> 3-Dehydrosphinganine + NADPH + H+ (R02978, EC 1.1.1.102). Catalysed by 3-dehydrosphinganine reductase: 100368090.
3. Sphinganine => Dihydroceramide. Acyl-CoA + Sphinganine <=> CoA + Dihydroceramide (R06517, EC 2.3.1.291, 2.3.1.299). Catalysed by sphingoid base N-stearoyltransferase: 100378290, 100378441, 102803080, 102803205; sphingoid base N-palmitoyltransferase: 100373352.
4. Dihydroceramide => N-Acylsphingosine. Dihydroceramide + 2 Ferrocytochrome b5 + Oxygen + 2 H+ <=> N-Acylsphingosine + 2 Ferricytochrome b5 + 2 H2O (R06519, EC 1.14.19.17). Catalysed by sphingolipid 4-desaturase/C4-monooxygenase: 100367170, 100378209.
5. N-Acylsphingosine => Sphingosine. N-Acylsphingosine + H2O <=> Fatty acid + Sphingosine (R01494, EC 3.5.1.23). Catalysed by alkaline ceramidase: 100375582; acid ceramidase: 102808956; neutral ceramidase: 100375567, 100376665, 100378243.

Sphingosine degradation (module M00100, complete in this genome)
1. Sphingosine => Sphingosine 1-phosphate. Sphingosine + ATP <=> Sphingosine 1-phosphate + ADP (R01926, EC 2.7.1.91). Catalysed by sphingosine kinase: 100377659.
2. Sphingosine 1-phosphate => Ethanolamine phosphate. Sphingosine 1-phosphate <=> Ethanolamine phosphate + Hexadecenal (R06516, EC 4.1.2.27). Catalysed by sphinganine-1-phosphate aldolase: 100370334, 102808498.

Sulfoglycolipids biosynthesis, ceramide/1-alkyl-2-acylglycerol => sulfatide/seminolipid (module M00067, complete in this genome)
1. N-Acylsphingosine => Galactosylceramide. UDP-alpha-D-galactose + N-Acylsphingosine <=> UDP + Galactosylceramide (R01500, EC 2.4.1.47). Catalysed by ceramide galactosyltransferase: 100369397, 100369825, 100369971, 100370117, 100376206, 100377334, 100377471, 100377621, 102800741, 102801407, 102802771, 102802804, 102802916, 102809864.
2. Galactosylceramide => Sulfatide. 3'-Phosphoadenylyl sulfate + Galactosylceramide <=> Adenosine 3',5'-bisphosphate + Sulfatide (R04017, EC 2.8.2.11). Catalysed by galactosylceramide sulfotransferase: 100366474, 100366623, 100366825, 100367045, 100367538, 100368226, 100368489, 100368523, 100369507, 100369973, 100370295, 100370445, 100370485, 100370636, 100371928, 100372081, 100372220, 100373030, 100373539, 100374184, 100374326, 100374757, 100375238, 100375455, 100375690, 100375785, 100376641, 100376911, 100377789, 100378877, 102800847, 102800863, 102800998, 102801281, 102802168, 102802364, 102802617, 102802652, 102803149, 102803277, 102803630, 102804173, 102804198, 102804227, 102804286, 102804330, 102804450, 102804639, 102805036, 102805086, 102805100, 102805127, 102805149, 102805456, 102805754, 102806495, 102807227, 102807253, 102807709, 102807878, 102807961, 102808091, 102808573, 102809023, 102809048, 102810001, 102810026, 102810155.
3. New starting compound: 1-Alkyl-2-acylglycerol => Galactosyl-1-alkyl-2-acylglycerol. 1-Alkyl-2-acylglycerol + UDP-alpha-D-galactose <=> Galactosyl-1-alkyl-2-acylglycerol + UDP (R10804, EC 2.4.1.47). Catalysed by ceramide galactosyltransferase: 100369397, 100369825, 100369971, 100370117, 100376206, 100377334, 100377471, 100377621, 102800741, 102801407, 102802771, 102802804, 102802916, 102809864.
4. Galactosyl-1-alkyl-2-acylglycerol => Seminolipid. 3'-Phosphoadenylyl sulfate + Galactosyl-1-alkyl-2-acylglycerol <=> Adenosine 3',5'-bisphosphate + Seminolipid (R10805, EC 2.8.2.11). Catalysed by galactosylceramide sulfotransferase: 100366474, 100366623, 100366825, 100367045, 100367538, 100368226, 100368489, 100368523, 100369507, 100369973, 100370295, 100370445, 100370485, 100370636, 100371928, 100372081, 100372220, 100373030, 100373539, 100374184, 100374326, 100374757, 100375238, 100375455, 100375690, 100375785, 100376641, 100376911, 100377789, 100378877, 102800847, 102800863, 102800998, 102801281, 102802168, 102802364, 102802617, 102802652, 102803149, 102803277, 102803630, 102804173, 102804198, 102804227, 102804286, 102804330, 102804450, 102804639, 102805036, 102805086, 102805100, 102805127, 102805149, 102805456, 102805754, 102806495, 102807227, 102807253, 102807709, 102807878, 102807961, 102808091, 102808573, 102809023, 102809048, 102810001, 102810026, 102810155.

Further reactions
  N-Acylsphingosine => Glucosylceramide. UDP-glucose + N-Acylsphingosine <=> UDP + Glucosylceramide (R01497, EC 2.4.1.80). Catalysed by ceramide glucosyltransferase: 100368981, 100373334.
  Dihydroceramide => Sphinganine. Dihydroceramide + H2O <=> Fatty acid + Sphinganine (R06518, EC 3.5.1.23). Catalysed by acid ceramidase: 102808956; neutral ceramidase: 100375567, 100376665, 100378243.
  Sphinganine => Sphinganine 1-phosphate. ATP + Sphinganine <=> ADP + Sphinganine 1-phosphate (R02976, EC 2.7.1.91). Catalysed by sphingosine kinase: 100377659.
  Sphinganine 1-phosphate => Ethanolamine phosphate. Sphinganine 1-phosphate <=> Ethanolamine phosphate + Hexadecanal (R02464, EC 4.1.2.27). Catalysed by sphinganine-1-phosphate aldolase: 100370334, 102808498.
  Sphinganine 1-phosphate => Sphinganine. Sphinganine 1-phosphate + H2O <=> Sphinganine + Orthophosphate (R06520, EC 3.1.3.4). Catalysed by phospholipid phosphatase: 100367336, 100367644, 100369006, 100370112, 102800678; sphingosine-1-phosphate phosphatase 1: 100367222, 100367374.
  Phytoceramide => Phytosphingosine. Phytoceramide + H2O <=> Fatty acid + Phytosphingosine (R06528, EC 3.5.1.23). Catalysed by acid ceramidase: 102808956; neutral ceramidase: 100375567, 100376665, 100378243.
  N-Acylsphingosine => Ceramide 1-phosphate. ATP + N-Acylsphingosine <=> ADP + Ceramide 1-phosphate (R01495, EC 2.7.1.138). Catalysed by ceramide kinase: 100378628.
  Ceramide 1-phosphate => N-Acylsphingosine. Ceramide 1-phosphate + H2O <=> N-Acylsphingosine + Orthophosphate (R06522, EC 3.1.3.4). Catalysed by phospholipid phosphatase: 100367336, 100367644, 100369006, 100370112, 102800678; sphingosine-1-phosphate phosphatase 1: 100367222, 100367374.
  Galactosylceramide => N-Acylsphingosine. Galactosylceramide + H2O <=> D-Galactose + N-Acylsphingosine (R03617, EC 3.2.1.46). Catalysed by galactosylceramidase: 100376265.
  Sphingomyelin => N-Acylsphingosine. Sphingomyelin + H2O <=> N-Acylsphingosine + Choline phosphate (R02541, EC 3.1.4.12). Catalysed by sphingomyelin phosphodiesterase: 100377278, 102805850; sphingomyelin phosphodiesterase 2: 100377848; sphingomyelin phosphodiesterase 3: 102806681; ectonucleotide pyrophosphatase/phosphodiesterase family member 7: 100373348, 100373502, 100375494, 100377050.
  N-Acylsphingosine => Ceramide phosphoethanolamine. Phosphatidylethanolamine + N-Acylsphingosine <=> Ceramide phosphoethanolamine + 1,2-Diacyl-sn-glycerol (R13541, EC 2.7.8.48). Catalysed by ceramide phosphoethanolamine synthase / phosphatidylethanolamine phospholipase C: 100376980, 100377281.
  Sulfatide => Galactosylceramide. Sulfatide + H2O <=> Galactosylceramide + Sulfate (R04856, EC 3.1.6.8). Catalysed by arylsulfatase A: 100367387, 100367541, 100367692, 100378105.
  Digalactosylceramide => Digalactosylceramide sulfate. 3'-Phosphoadenylyl sulfate + Digalactosylceramide <=> Adenosine 3',5'-bisphosphate + Digalactosylceramide sulfate (R05105, EC 2.8.2.11). Catalysed by galactosylceramide sulfotransferase: 100366474, 100366623, 100366825, 100367045, 100367538, 100368226, 100368489, 100368523, 100369507, 100369973, 100370295, 100370445, 100370485, 100370636, 100371928, 100372081, 100372220, 100373030, 100373539, 100374184, 100374326, 100374757, 100375238, 100375455, 100375690, 100375785, 100376641, 100376911, 100377789, 100378877, 102800847, 102800863, 102800998, 102801281, 102802168, 102802364, 102802617, 102802652, 102803149, 102803277, 102803630, 102804173, 102804198, 102804227, 102804286, 102804330, 102804450, 102804639, 102805036, 102805086, 102805100, 102805127, 102805149, 102805456, 102805754, 102806495, 102807227, 102807253, 102807709, 102807878, 102807961, 102808091, 102808573, 102809023, 102809048, 102810001, 102810026, 102810155.
  Sphingosine => N-Acylsphingosine. Acyl-CoA + Sphingosine <=> CoA + N-Acylsphingosine (R01496, EC 2.3.1.291, 2.3.1.299). Catalysed by sphingoid base N-stearoyltransferase: 100378290, 100378441, 102803080, 102803205; sphingoid base N-palmitoyltransferase: 100373352.
  Sphingosine => Psychosine. UDP-alpha-D-galactose + Sphingosine <=> UDP + Psychosine (R01928, EC 2.4.1.47). Catalysed by ceramide galactosyltransferase: 100369397, 100369825, 100369971, 100370117, 100376206, 100377334, 100377471, 100377621, 102800741, 102801407, 102802771, 102802804, 102802916, 102809864.
  Psychosine => Sphingosine. Psychosine + H2O <=> D-Galactose + Sphingosine (R13179, EC 3.2.1.46). Catalysed by galactosylceramidase: 100376265.
  Glucosylceramide => N-Acylsphingosine. Glucosylceramide + H2O <=> D-Glucose + N-Acylsphingosine (R01498, EC 3.2.1.45). Catalysed by glucosylceramidase: 100376918; non-lysosomal glucosylceramidase: 100374800.
  Lactosylceramide => Glucosylceramide. Lactosylceramide + H2O <=> Glucosylceramide + D-Galactose (R03355, EC 3.2.1.23). Catalysed by beta-galactosidase: 100373531.
  Lactosylceramide => Lactosylceramide sulfate. 3'-Phosphoadenylyl sulfate + Lactosylceramide <=> Adenosine 3',5'-bisphosphate + Lactosylceramide sulfate (R12960, EC 2.8.2.11). Catalysed by galactosylceramide sulfotransferase: 100366474, 100366623, 100366825, 100367045, 100367538, 100368226, 100368489, 100368523, 100369507, 100369973, 100370295, 100370445, 100370485, 100370636, 100371928, 100372081, 100372220, 100373030, 100373539, 100374184, 100374326, 100374757, 100375238, 100375455, 100375690, 100375785, 100376641, 100376911, 100377789, 100378877, 102800847, 102800863, 102800998, 102801281, 102802168, 102802364, 102802617, 102802652, 102803149, 102803277, 102803630, 102804173, 102804198, 102804227, 102804286, 102804330, 102804450, 102804639, 102805036, 102805086, 102805100, 102805127, 102805149, 102805456, 102805754, 102806495, 102807227, 102807253, 102807709, 102807878, 102807961, 102808091, 102808573, 102809023, 102809048, 102810001, 102810026, 102810155.
  Lactosylceramide sulfate => Lactosylceramide. Lactosylceramide sulfate + H2O <=> Lactosylceramide + Sulfate (R12961, EC 3.1.6.8). Catalysed by arylsulfatase A: 100367387, 100367541, 100367692, 100378105.
  Lactosylceramide sulfate => Gangliotriaosylceramide-II3 sulfate. UDP-N-acetyl-D-galactosamine + Lactosylceramide sulfate <=> UDP + Gangliotriaosylceramide-II3 sulfate (R12962, EC 2.4.1.92). Catalysed by (N-Acetylneuraminyl)-galactosylglucosylceramide N-acetylgalactosaminyltransferase: 100366571, 100366802, 100367188, 100367258, 100367410, 100367566, 100368131, 100369117, 100369900, 100372465, 100374186, 100377850, 100377910, 100378876, 102804391.
  Gangliotriaosylceramide-II3 sulfate => Lactosylceramide sulfate. Gangliotriaosylceramide-II3 sulfate + H2O <=> Lactosylceramide sulfate + N-Acetyl-D-galactosamine (R12963, EC 3.2.1.52). Catalysed by hexosaminidase: 100378298, 102803743.
  Sphingosine 1-phosphate => Sphingosine. Sphingosine 1-phosphate + H2O <=> Sphingosine + Orthophosphate (R06521, EC 3.1.3.4). Catalysed by phospholipid phosphatase: 100367336, 100367644, 100369006, 100370112, 102800678; sphingosine-1-phosphate phosphatase 1: 100367222, 100367374.
  GM4 => Galactosylceramide. Galactosylceramide + N-Acetylneuraminate <=> GM4 + H2O (R04018, EC 3.2.1.18). Catalysed by sialidase-1: 100367083, 100377420, 100377722, 102805350; sialidase-2/3/4: 100367150, 102807318, 102808038, 102808203.
  Globoside => alpha-D-Galactosyl-(1->4)-beta-D-galactosyl-(1->4)-beta-D-glucosyl-(1<->1)-ceramide. alpha-D-Galactosyl-(1->4)-beta-D-galactosyl-(1->4)-beta-D-glucosyl-(1<->1)-ceramide + N-Acetyl-D-galactosamine <=> Globoside + H2O (R04184, EC 3.2.1.52). Catalysed by hexosaminidase: 100378298, 102803743.
  D-Galactosyl-N-acetyl-D-galactosaminyl-(N-acetylneuraminyl)-D-galactosyl-D-glucosylceramide => N-Acetyl-D-galactosaminyl-(N-acetylneuraminyl)-D-galactosyl-D-glucosylceramide. D-Galactosyl-N-acetyl-D-galactosaminyl-(N-acetylneuraminyl)-D-galactosyl-D-glucosylceramide + H2O <=> N-Acetyl-D-galactosaminyl-(N-acetylneuraminyl)-D-galactosyl-D-glucosylceramide + D-Galactose (R04633, EC 3.2.1.23). Catalysed by beta-galactosidase: 100373531.
  N-Acetyl-D-galactosaminyl-(N-acetylneuraminyl)-D-galactosyl-D-glucosylceramide => GM3. N-Acetyl-D-galactosaminyl-(N-acetylneuraminyl)-D-galactosyl-D-glucosylceramide + H2O <=> GM3 + N-Acetyl-D-galactosamine (R04586, EC 3.2.1.52). Catalysed by hexosaminidase: 100378298, 102803743.
  GM3 => Lactosylceramide. Lactosylceramide + N-Acetylneuraminate <=> GM3 + H2O (R03491, EC 3.2.1.18). Catalysed by sialidase-1: 100367083, 100377420, 100377722, 102805350; sialidase-2/3/4: 100367150, 102807318, 102808038, 102808203.
  GA1 => GA2. GA1 + H2O <=> GA2 + D-Galactose (R05112, EC 3.2.1.23). Catalysed by beta-galactosidase: 100373531.
  GA2 => Lactosylceramide. GA2 + H2O <=> Lactosylceramide + N-Acetyl-D-galactosamine (R03492, EC 3.2.1.52). Catalysed by hexosaminidase: 100378298, 102803743.
  D-Glucosylsphingosine => Sphingosine. D-Glucosylsphingosine + H2O <=> D-Glucose + Sphingosine (R13178, EC 3.2.1.45). Catalysed by glucosylceramidase: 100376918; non-lysosomal glucosylceramidase: 100374800.

Other genes on the map
  100367404: uncharacterized LOC100367404 [K12383]
  100377419: ganglioside GM2 activator-like [K12383]
  100372256: prosaposin-like [K12382]
  102809196: prosaposin-like [K12382]

Modules complete in this genome
  Sphingosine biosynthesis (M00099)
  Sphingosine degradation (M00100)
  Sulfoglycolipids biosynthesis, ceramide/1-alkyl-2-acylglycerol => sulfatide/seminolipid (M00067)
  Ceramide biosynthesis (M00094)
